# RNA degradation - Enterobacter intestinihominis
KEGG pathway eit03018
Organism: Enterobacter intestinihominis (Prokaryotes > Bacteria > Enterobacteria > Enterobacter)
Genes are placed on KEGG's reference pathway by orthology. The organism may not use every step.
Only part of this genome's gene assignments is listed here.
Class: Genetic Information Processing > Folding, sorting and degradation

The correct processing, quality control and turnover of cellular RNA molecules are critical to many aspects in the expression of genetic information. In eukaryotes, two major pathways of mRNA decay exist and both pathways are initiated by poly(A) shortening of the mRNA. In the 5' to 3' pathway, this is followed by decapping which then permits the 5' to 3' exonucleolytic degradation of transcripts. In the 3' to 5' pathway, the exosome, a large multisubunit complex, plays a key role. The exosome exists in archaeal cells, too. In bacteria, endoribonuclease E, a key enzyme involved in RNA decay and processing, organizes a protein complex called degradosome. RNase E or R interacts with the phosphate-dependent exoribonuclease polynucleotide phosphorylase, DEAD-box helicases, and additional factors in the RNA-degrading complex.

## Genes
pfkA (ACN6BD_22105): 6-phosphofructokinase 1 [K00850; EC 2.7.1.11]
ppk1 (ACN6BD_16100): polyphosphate kinase [K00937; EC 2.7.4.1]
pnp (ACN6BD_19735): polyribonucleotide nucleotidyltransferase [K00962; EC 2.7.7.8]
rho (ACN6BD_00775): transcription termination factor Rho [K03628]
rhlB (ACN6BD_00765): ATP-dependent RNA helicase RhlB [K03732; EC 5.6.2.7]
dnaK (ACN6BD_03325): molecular chaperone DnaK [K04043]
groL (ACN6BD_01890): chaperonin GroEL [K04077; EC 5.6.1.7]
ACN6BD_19720: DEAD/DEAH family ATP-dependent RNA helicase [K05592; EC 5.6.2.7]
rppH (ACN6BD_17745): RNA pyrophosphohydrolase [K08311; EC 3.6.1.-]
ppk2 (ACN6BD_11410): polyphosphate kinase [K22468; EC 2.7.4.34]
